Protein modification > phosphorylation > protein kinase (NAK)
Beta vulgaris subsp. vulgaris, MapMan bin assignment (MapMan store resource 534)

Identifier: 18.4.13
Parent bin: Protein modification > phosphorylation

Genes assigned to this bin (3):
- bv5_116400_jcwu
- bv3_048210_tuuw
- bv5_113740_hnrq
